A KEGG organism pathway
Organism: Methyloversatilis sp. RAC08 (Prokaryotes > Bacteria > Betaproteobacteria > Methyloversatilis)
Projected from a reference pathway through KEGG orthologs, so not all of it need apply to this organism.

[Reaction sequence 1 (genes listed for only part of it)]
Step 1: GTP => Formamidopyrimidine nucleoside triphosphate. GTP + H2O <=> Formamidopyrimidine nucleoside triphosphate (R00428, EC 3.5.4.16). Catalysed by GTP cyclohydrolase IA: folE (BSY238_2504).
Step 2: Formamidopyrimidine nucleoside triphosphate => 2,5-Diaminopyrimidine nucleoside triphosphate. Formamidopyrimidine nucleoside triphosphate + H2O <=> 2,5-Diaminopyrimidine nucleoside triphosphate + Formate (R05046, EC 3.5.4.16). Catalysed by GTP cyclohydrolase IA: folE.
Step 3: 2,5-Diaminopyrimidine nucleoside triphosphate <=> 2,5-Diamino-6-(5'-triphosphoryl-3',4'-trihydroxy-2'-oxopentyl)-amino-4-oxopyrimidine (R05048, EC 3.5.4.16). Catalysed by GTP cyclohydrolase IA: folE.
Step 4: 2,5-Diamino-6-(5'-triphosphoryl-3',4'-trihydroxy-2'-oxopentyl)-amino-4-oxopyrimidine => 7,8-Dihydroneopterin 3'-triphosphate. 7,8-Dihydroneopterin 3'-triphosphate + H2O <=> 2,5-Diamino-6-(5'-triphosphoryl-3',4'-trihydroxy-2'-oxopentyl)-amino-4-oxopyrimidine (R04639, EC 3.5.4.16). Catalysed by GTP cyclohydrolase IA: folE.
Step 5: 7,8-Dihydroneopterin 3'-triphosphate => Dihydroneopterin phosphate. 7,8-Dihydroneopterin 3'-triphosphate + H2O <=> Dihydroneopterin phosphate + Diphosphate (R04638, EC 3.6.1.67). Catalysed by dihydroneopterin triphosphate diphosphatase: BSY238_1456.
Step 6: Dihydroneopterin phosphate => 7,8-Dihydroneopterin. Reaction R04621. No gene is listed for this step.
* Alternative to steps 5-6: 7,8-Dihydroneopterin 3'-triphosphate => 7,8-Dihydroneopterin. 7,8-Dihydroneopterin 3'-triphosphate + 3 H2O <=> 7,8-Dihydroneopterin + 3 Orthophosphate (R04620, EC 3.1.3.1). Catalysed by alkaline phosphatase D: BSY238_579.
Step 7: 7,8-Dihydroneopterin => 6-(Hydroxymethyl)-7,8-dihydropterin. 7,8-Dihydroneopterin <=> Glycolaldehyde + 6-(Hydroxymethyl)-7,8-dihydropterin (R03504, EC 4.1.2.25). Catalysed by 7,8-dihydroneopterin aldolase/epimerase/oxygenase: BSY238_2286.
Step 8: 6-(Hydroxymethyl)-7,8-dihydropterin => 6-Hydroxymethyl-7,8-dihydropterin diphosphate. ATP + 6-(Hydroxymethyl)-7,8-dihydropterin <=> AMP + 6-Hydroxymethyl-7,8-dihydropterin diphosphate (R03503, EC 2.7.6.3). Catalysed by 2-amino-4-hydroxy-6-hydroxymethyldihydropteridine diphosphokinase: folK (BSY238_3209).
Step 9: From the product of step 7: 6-(Hydroxymethyl)-7,8-dihydropterin => Dihydropteroate. 6-(Hydroxymethyl)-7,8-dihydropterin + 4-Aminobenzoate <=> Dihydropteroate + H2O (R03066, EC 2.5.1.15). Catalysed by dihydropteroate synthase: folP (BSY238_3185).
Step 10: From the product of step 8: 6-Hydroxymethyl-7,8-dihydropterin diphosphate => Dihydropteroate. 6-Hydroxymethyl-7,8-dihydropterin diphosphate + 4-Aminobenzoate <=> Diphosphate + Dihydropteroate (R03067, EC 2.5.1.15). Catalysed by dihydropteroate synthase: folP.
Step 11: Dihydropteroate => Dihydrofolate. ATP + Dihydropteroate + L-Glutamate <=> ADP + Orthophosphate + Dihydrofolate (R02237, EC 6.3.2.12, 6.3.2.17). Catalysed by dihydrofolate synthase / folylpolyglutamate synthase: folC (BSY238_725).
Step 12: Dihydrofolate <=> Tetrahydrofolate. Tetrahydrofolate + NAD+ <=> Dihydrofolate + NADH + H+ (R00936, EC 1.5.1.3). Catalysed by dihydrofolate reductase: BSY238_1513. Alternatively: Tetrahydrofolate + NADP+ <=> Dihydrofolate + NADPH + H+ (R00939, EC 1.5.1.3). Catalysed by dihydrofolate reductase: BSY238_1513.

[Reaction sequence 2]
Step 1: GTP => Formamidopyrimidine nucleoside triphosphate. Reaction R00428 (folE), as in step 1 of reaction sequence 1.
Step 2: Formamidopyrimidine nucleoside triphosphate => 2,5-Diaminopyrimidine nucleoside triphosphate. Reaction R05046 (folE), as in step 2 of reaction sequence 1.
Step 3: 2,5-Diaminopyrimidine nucleoside triphosphate => 2,5-Diamino-6-(5'-triphosphoryl-3',4'-trihydroxy-2'-oxopentyl)-amino-4-oxopyrimidine. Reaction R05048 (folE), as in step 3 of reaction sequence 1.
Step 4: 2,5-Diamino-6-(5'-triphosphoryl-3',4'-trihydroxy-2'-oxopentyl)-amino-4-oxopyrimidine => 7,8-Dihydroneopterin 3'-triphosphate. Reaction R04639 (folE), as in step 4 of reaction sequence 1.
Step 5: 7,8-Dihydroneopterin 3'-triphosphate => 6-Carboxy-5,6,7,8-tetrahydropterin. 7,8-Dihydroneopterin 3'-triphosphate + H2O <=> 6-Carboxy-5,6,7,8-tetrahydropterin + Acetaldehyde + Triphosphate (R09959, EC 4.1.2.50). Catalysed by 6-pyruvoyltetrahydropterin/6-carboxytetrahydropterin synthase: BSY238_1605, queD (BSY238_1793).
Step 6: 6-Carboxy-5,6,7,8-tetrahydropterin => 7-Carboxy-7-carbaguanine. 6-Carboxy-5,6,7,8-tetrahydropterin <=> 7-Carboxy-7-carbaguanine + Ammonia (R10002, EC 4.3.99.3). Catalysed by 7-carboxy-7-deazaguanine synthase: BSY238_1604.
Step 7: 7-Carboxy-7-carbaguanine => 7-Cyano-7-carbaguanine. 2 ATP + Ammonia + 7-Carboxy-7-carbaguanine <=> 2 AMP + 2 Diphosphate + 7-Cyano-7-carbaguanine (R09978, EC 6.3.4.20). Catalysed by 7-cyano-7-deazaguanine synthase: queC (BSY238_2080).
Step 8: 7-Cyano-7-carbaguanine => 7-Aminomethyl-7-carbaguanine. 7-Aminomethyl-7-carbaguanine + 2 NADP+ <=> 7-Cyano-7-carbaguanine + 2 NADPH + 2 H+ (R07605, EC 1.7.1.13). Catalysed by 7-cyano-7-deazaguanine reductase: queF (BSY238_327).

[Further reactions]
* GTP => 2,5-Diamino-6-(5-phospho-D-ribosylamino)pyrimidin-4(3H)-one. GTP + 4 H2O <=> Formate + 2,5-Diamino-6-(5-phospho-D-ribosylamino)pyrimidin-4(3H)-one + 2 Orthophosphate (R00425, EC 3.5.4.25). Catalysed by GTP cyclohydrolase II: BSY238_1119, ribA (BSY238_457); 3,4-dihydroxy 2-butanone 4-phosphate synthase / GTP cyclohydrolase II: ribB (BSY238_1626).
* 7,8-Dihydroneopterin 3'-triphosphate => 6-Pyruvoyltetrahydropterin. 7,8-Dihydroneopterin 3'-triphosphate <=> 6-Pyruvoyltetrahydropterin + Triphosphate (R04286, EC 4.2.3.12). Catalysed by 6-pyruvoyltetrahydropterin/6-carboxytetrahydropterin synthase: BSY238_1605, queD.
* GTP => (8S)-3',8-Cyclo-7,8-dihydroguanosine 5'-triphosphate. GTP + S-Adenosyl-L-methionine + Reduced acceptor <=> (8S)-3',8-Cyclo-7,8-dihydroguanosine 5'-triphosphate + 5'-Deoxyadenosine + L-Methionine + Acceptor (R09394, EC 4.1.99.22). Catalysed by GTP 3',8-cyclase: moaA (BSY238_794).
* (8S)-3',8-Cyclo-7,8-dihydroguanosine 5'-triphosphate => Precursor Z. (8S)-3',8-Cyclo-7,8-dihydroguanosine 5'-triphosphate + H2O <=> Precursor Z + Diphosphate (R11372, EC 4.6.1.17). Catalysed by cyclic pyranopterin monophosphate synthase: moaC (BSY238_2566).
* 7,8-Dihydroneopterin => 7,8-Dihydroxanthopterin. 7,8-Dihydroneopterin + Oxygen <=> 7,8-Dihydroxanthopterin + Formate + Glycolaldehyde (R11037, EC 1.13.11.81). Catalysed by 7,8-dihydroneopterin aldolase/epimerase/oxygenase: BSY238_2286.
* 7,8-Dihydroneopterin <=> 7,8-Dihydromonapterin (R11073, EC 5.1.99.8). Catalysed by 7,8-dihydroneopterin aldolase/epimerase/oxygenase: BSY238_2286.
* Dihydrofolate <=> Folate. Dihydrofolate + NAD+ <=> Folate + NADH + H+ (R02235, EC 1.5.1.3). Catalysed by dihydrofolate reductase: BSY238_1513.
* Folate => Tetrahydrofolate. Tetrahydrofolate + 2 NAD+ <=> Folate + 2 NADH + 2 H+ (R00937, EC 1.5.1.3). Catalysed by dihydrofolate reductase: BSY238_1513.
* Tetrahydrofolate <=> THF-L-glutamate. ATP + Tetrahydrofolate + L-Glutamate <=> ADP + Orthophosphate + THF-L-glutamate (R00942, EC 6.3.2.17). Catalysed by dihydrofolate synthase / folylpolyglutamate synthase: folC.
* Folate => Tetrahydrofolate. Tetrahydrofolate + 2 NADP+ <=> Folate + 2 NADPH + 2 H+ (R00940, EC 1.5.1.3). Catalysed by dihydrofolate reductase: BSY238_1513.
* Dihydrofolate <=> Folate. Dihydrofolate + NADP+ <=> Folate + NADPH + H+ (R02236, EC 1.5.1.3). Catalysed by dihydrofolate reductase: BSY238_1513.
* 4a-Hydroxytetrahydrobiopterin => Dihydrobiopterin. 4a-Hydroxytetrahydrobiopterin <=> Dihydrobiopterin + H2O (R04734, EC 4.2.1.96). Catalysed by 4a-hydroxytetrahydrobiopterin dehydratase: BSY238_2984, BSY238_3339.
* 7,8-Dihydrobiopterin => Tetrahydrobiopterin. Tetrahydrobiopterin + NADP+ <=> 7,8-Dihydrobiopterin + NADPH + H+ (R11765, EC 1.5.1.3, 1.5.1.33). Catalysed by dihydrofolate reductase: BSY238_1513; pteridine reductase: BSY238_1608.
* Chorismate => 4-Amino-4-deoxychorismate. Chorismate + L-Glutamine <=> 4-Amino-4-deoxychorismate + L-Glutamate (R01716, EC 2.6.1.85). Catalysed by para-aminobenzoate synthetase / 4-amino-4-deoxychorismate lyase: pabB (BSY238_350).
* 4-Amino-4-deoxychorismate => 4-Aminobenzoate. 4-Amino-4-deoxychorismate <=> 4-Aminobenzoate + Pyruvate (R05553, EC 4.1.3.38). Catalysed by para-aminobenzoate synthetase / 4-amino-4-deoxychorismate lyase: pabB.
* Biopterin => Tetrahydrobiopterin. Tetrahydrobiopterin + 2 NADP+ <=> Biopterin + 2 NADPH + 2 H+ (R01812, EC 1.5.1.33). Catalysed by pteridine reductase: BSY238_1608.
* 5,6,7,8-Tetrahydromethanopterin => Tetrahydrosarcinapterin. ATP + 5,6,7,8-Tetrahydromethanopterin + L-Glutamate <=> ADP + Orthophosphate + Tetrahydrosarcinapterin (R09594, EC 6.3.2.33). Catalysed by tetrahydromethanopterin:alpha-L-glutamate ligase: BSY238_3291.
* 5-Phospho-alpha-D-ribose 1-diphosphate + 4-Hydroxybenzoate => 4-(beta-D-Ribofuranosyl)phenol 5'-phosphate. 5-Phospho-alpha-D-ribose 1-diphosphate + 4-Hydroxybenzoate <=> 4-(beta-D-Ribofuranosyl)phenol 5'-phosphate + CO2 + Diphosphate (R11102, EC 2.4.2.54). Catalysed by beta-ribofuranosylaminobenzene 5'-phosphate synthase: BSY238_3295.
* Biopterin => 7,8-Dihydrobiopterin. 7,8-Dihydrobiopterin + NADP+ <=> Biopterin + NADPH + H+ (R12644, EC 1.5.1.33). Catalysed by pteridine reductase: BSY238_1608.
* THF-polyglutamate <=> THF-polyglutamate. ATP + THF-polyglutamate(n) + L-Glutamate <=> ADP + Orthophosphate + THF-polyglutamate(n+1) (R04241, EC 6.3.2.17). Catalysed by dihydrofolate synthase / folylpolyglutamate synthase: folC.

[Other genes on the map]
* [EC:3.1.3.1]

The pathway described above: Folate biosynthesis - Methyloversatilis sp. RAC08
KEGG pathway metr00790
Class: Metabolism > Metabolism of cofactors and vitamins

[Modules complete in this genome]
* Tetrahydrofolate biosynthesis, GTP => THF (M00126)
* Molybdenum cofactor biosynthesis, GTP => molybdenum cofactor (M00880)
* PreQ1 biosynthesis, GTP => 7-Aminomethyl-7-deazaguanine (M00988)
